CTP biosynthesis via de novo pathway in Methanococcus vannielii SB

Class: Pyrimidine metabolism. Proteins placed by automatic annotation (unreviewed entries).

Sub-pathway: CTP from UDP
Step 2 of 2: CTP synthase (glutamine hydrolyzing) (EC 6.3.4.2). Genes: pyrG (Mevan_0028, A6UN71)
  UTP + L-glutamine + ATP + H2O = CTP + L-glutamate + ADP + phosphate + 2 H(+) [RHEA:26426]
  UTP + NH4(+) + ATP = CTP + ADP + phosphate + 2 H(+) [RHEA:16597]
  L-glutamine + H2O = L-glutamate + NH4(+) [RHEA:15889]
